Organism: Triticum aestivum
Source: MapMan bin assignment (PLAZA 5.0)

Genes assigned to this bin (3):
- LOC123086873 (exosome complex component RRP43)
- LOC123091107 (exosome complex component RRP43)
- LOC123096109 (exosome complex component RRP43)

MapMan bin: RNA processing > RNA surveillance > exosome complex > EXO9 core complex > component RRP43
Identifier: 16.4.1.1.4
Parent bin: RNA processing > RNA surveillance > exosome complex > EXO9 core complex
